Organism: Oryza sativa ssp. indica
Source: MapMan bin assignment (PLAZA 5.0)

Genes assigned to this bin (2):
- OsR498G0307238800.01
- OsR498G1220842800.01

MapMan bin: Protein biosynthesis > organelle machinery > translation elongation > elongation factor (EF-P)
Identifier: 17.7.4.4
Parent bin: Protein biosynthesis > organelle machinery > translation elongation
